Gut microbiome atlas model msp_1831: Thiamine metabolism
Organism: unclassified Lachnospiraceae (metagenomic species pangenome msp_1831)
10 reactions.
The model file names no subsystems; reactions are grouped by the subsystem or pathway that their identifiers have in BiGG, VMH, KEGG or MetaCyc, so a group may be only a fragment of its pathway.

1. ATP:4-amino-5-hydroxymethyl-2-methylpyrimidine 5-phosphotransferase (rxn02484), EC 2.7.1.49
   ATP + Toxopyrimidine => ADP + 4-Amino-5-phosphomethyl-2-methylpyrimidine  (cytosol)

2. ATP:4-amino-2-methyl-5-phosphomethylpyrimidine phosphotransferase (rxn03108), EC 2.7.4.7
   ATP + 4-Amino-5-phosphomethyl-2-methylpyrimidine <=> ADP + 4-Amino-2-methyl-5-diphosphomethylpyrimidine  (cytosol)

3. 2-Methyl-4-amino-5-hydroxymethylpyrimidine-diphosphate:4-methyl-5- (rxn02305), EC 2.5.1.3
   H+ + 4-Methyl-5--2-phosphoethyl-thiazole + 4-Amino-2-methyl-5-diphosphomethylpyrimidine <=> PPi + Thiamine phosphate  (cytosol)

4. thiamin phosphatase, extracellular (rxn01539), EC 3.1.3.-, 3.1.3.2
   H2O + Thiamine phosphate => Phosphate + H+ + Thiamin  (cytosol)

5. ATP:thiamin pyrophosphotransferase (rxn00440), EC 2.7.6.2
   ATP + Thiamin => AMP + TPP  (cytosol)

6. Thiamin diphosphate phosphohydrolase (rxn00436), EC 3.6.1.15
   H2O + TPP => Phosphate + H+ + Thiamine phosphate  (cytosol)

7. ATP:thiamin pyrophosphotransferase (rxn00437), EC 2.7.4.15, 2.7.6.2
   ATP + TPP <=> ADP + Thiamin triphosphate  (cytosol)

8. ATP:4-methyl-5-(2-hydroxyethyl)-thiazole 2-phosphotransferase (rxn03075), EC 2.7.1.50
   ATP + 4-Methyl-5--2-hydroxyethyl-thiazole => ADP + 4-Methyl-5--2-phosphoethyl-thiazole  (cytosol)

9. 1-Deoxy-D-xylulose-5-phosphate pyruvate-lyase (carboxylating) (rxn03909), EC 2.2.1.7
   Pyruvate + H+ + Glyceraldehyde3-phosphate => CO2 + 1-deoxy-D-xylulose5-phosphate  (cytosol)

10. L-cysteine:[ThiI] sulfurtransferase (rxn07292), EC 2.8.1.7
   L-Cysteine + C15811 <=> L-Alanine + C15812  (cytosol)